Organism: Rhodoplanes serenus. Proteins placed by automatic annotation (unreviewed entries).

Member: UDP-glucose 4-epimerase (EC 5.1.3.2). Genes: galE_1 (RHODGE_RHODGE_00311, A0A447CQ42)
  UDP-alpha-D-glucose = UDP-alpha-D-galactose [RHEA:22168]

Pathway: galactose metabolism (carbohydrate metabolism) in Rhodoplanes serenus.
